# Peroxisome - Vibrio tubiashii
KEGG pathway vtu04146
Organism: Vibrio tubiashii (Prokaryotes > Bacteria > other Gammaproteobacteria > Vibrio)
Derived from the reference map by orthology, which does not show that the pathway is active here.
Only part of this genome's gene assignments is listed here.
Class: Cellular Processes > Transport and catabolism

Genes:
- IX91_05395: isocitrate dehydrogenase [K00031; EC 1.1.1.42]
- IX91_13515: alanine--glyoxylate aminotransferase [K00830; EC 2.6.1.44, 2.6.1.45, 2.6.1.51]
- IX91_20860: hydroxymethylglutaryl-CoA lyase [K01640; EC 4.1.3.4]
- IX91_02995: AMP-dependent synthetase [K01897; EC 6.2.1.3]
- IX91_10260: long-chain fatty acid--CoA ligase [K01897; EC 6.2.1.3]
- IX91_12940: long-chain fatty acid--CoA ligase [K01897; EC 6.2.1.3]
- IX91_13960: NADH pyrophosphatase [K03426; EC 3.6.1.22]
- IX91_24645: catalase [K03781; EC 1.11.1.6]
- IX91_10780: superoxide dismutase [K04564; EC 1.15.1.1]
- IX91_14120: superoxide dismutase [K04564; EC 1.15.1.1]
